Phosphatidylserine biosynthesis in Prolemur simus

Class: Phospholipid metabolism. Proteins placed by automatic annotation (unreviewed entries).

Member: L-serine-phosphatidylethanolamine phosphatidyltransferase (EC 2.7.8.29). Genes: PTDSS2 (A0A8C8Z7B8)
  a 1,2-diacyl-sn-glycero-3-phosphoethanolamine + L-serine = a 1,2-diacyl-sn-glycero-3-phospho-L-serine + ethanolamine [RHEA:27606]
  1-hexadecanoyl-2-(4Z,7Z,10Z,13Z,16Z,19Z-docosahexaenoyl)-sn-glycero-3-phosphoethanolamine + L-serine = 1-hexadecanoyl-2-(4Z,7Z,10Z,13Z,16Z,19Z-docosahexaenoyl)-sn-glycero-3-phosphoserine + ethanolamine [RHEA:41488]
  1-octadecanoyl-2-(4Z,7Z,10Z,13Z,16Z,19Z-docosahexaenoyl)-sn-glycero-3-phosphoethanolamine + L-serine = 1-octadecanoyl-2-(4Z,7Z,10Z,13Z,16Z,19Z-docosahexaenoyl)-sn-glycero-3-phosphoserine + ethanolamine [RHEA:41492]
  1-(1Z-octadecenyl)-2-(5Z,8Z,11Z,14Z- eicosatetraenoyl)-sn-glycero-3-phosphoethanolamine + L-serine = 1-(1Z-octadecenyl)-2-(5Z,8Z,11Z,14Z-eicosatetraenoyl)-sn-glycero-3-phospho-L-serine + ethanolamine [RHEA:41604]
  1-octadecanoyl-2-(5Z,8Z,11Z,14Z)-eicosatetraenoyl-sn-glycero-3-phosphoethanolamine + L-serine = 1-octadecanoyl-2-(5Z,8Z,11Z,14Z)-eicosatetraenoyl-sn-glycero-3-phosphoserine + ethanolamine [RHEA:41500]
  1-(1Z-octadecenyl)-2-(9Z-octadecenoyl)-sn-glycero-3-phosphoethanolamine + L-serine = 1-(1Z-octadecenyl)-2-(9Z-octadecenoyl)-sn-glycero-3-phospho-L-serine + ethanolamine [RHEA:41600]
  1-(1Z-octadecenyl)-2-(4Z,7Z,10Z,13Z,16Z,19Z-docosahexaenoyl)-sn-glycero-3-phosphoethanolamine + L-serine = 1-(1Z-octadecenyl)-2-(4Z,7Z,10Z,13Z,16Z,19Z-docosahexaenoyl)-sn-glycero-3-phospho-L-serine + ethanolamine [RHEA:41496]
  1-octadecanoyl-2-(9Z-octadecenoyl)-sn-glycero-3-phosphoethanolamine + L-serine = 1-octadecanoyl-2-(9Z-octadecenoyl)-sn-glycero-3-phospho-L-serine + ethanolamine [RHEA:40795]
  1-hexadecanoyl-2-(9Z-octadecenoyl)-sn-glycero-3-phosphoethanolamine + L-serine = 1-hexadecanoyl-2-(9Z-octadecenoyl)-sn-glycero-3-phospho-L-serine + ethanolamine [RHEA:41484]
Member: L-serine-phosphatidylethanolamine phosphatidyltransferase (EC 2.7.8.29). Genes: PTDSS2 (A0A8C8Z463)
  a 1,2-diacyl-sn-glycero-3-phosphoethanolamine + L-serine = a 1,2-diacyl-sn-glycero-3-phospho-L-serine + ethanolamine [RHEA:27606]
  1-(1Z-octadecenyl)-2-(4Z,7Z,10Z,13Z,16Z,19Z-docosahexaenoyl)-sn-glycero-3-phosphoethanolamine + L-serine = 1-(1Z-octadecenyl)-2-(4Z,7Z,10Z,13Z,16Z,19Z-docosahexaenoyl)-sn-glycero-3-phospho-L-serine + ethanolamine [RHEA:41496]
  1-octadecanoyl-2-(5Z,8Z,11Z,14Z)-eicosatetraenoyl-sn-glycero-3-phosphoethanolamine + L-serine = 1-octadecanoyl-2-(5Z,8Z,11Z,14Z)-eicosatetraenoyl-sn-glycero-3-phosphoserine + ethanolamine [RHEA:41500]
  1-hexadecanoyl-2-(9Z-octadecenoyl)-sn-glycero-3-phosphoethanolamine + L-serine = 1-hexadecanoyl-2-(9Z-octadecenoyl)-sn-glycero-3-phospho-L-serine + ethanolamine [RHEA:41484]
  1-(1Z-octadecenyl)-2-(9Z-octadecenoyl)-sn-glycero-3-phosphoethanolamine + L-serine = 1-(1Z-octadecenyl)-2-(9Z-octadecenoyl)-sn-glycero-3-phospho-L-serine + ethanolamine [RHEA:41600]
  1-octadecanoyl-2-(9Z-octadecenoyl)-sn-glycero-3-phosphoethanolamine + L-serine = 1-octadecanoyl-2-(9Z-octadecenoyl)-sn-glycero-3-phospho-L-serine + ethanolamine [RHEA:40795]
  1-(1Z-octadecenyl)-2-(5Z,8Z,11Z,14Z- eicosatetraenoyl)-sn-glycero-3-phosphoethanolamine + L-serine = 1-(1Z-octadecenyl)-2-(5Z,8Z,11Z,14Z-eicosatetraenoyl)-sn-glycero-3-phospho-L-serine + ethanolamine [RHEA:41604]
  1-octadecanoyl-2-(4Z,7Z,10Z,13Z,16Z,19Z-docosahexaenoyl)-sn-glycero-3-phosphoethanolamine + L-serine = 1-octadecanoyl-2-(4Z,7Z,10Z,13Z,16Z,19Z-docosahexaenoyl)-sn-glycero-3-phosphoserine + ethanolamine [RHEA:41492]
  1-hexadecanoyl-2-(4Z,7Z,10Z,13Z,16Z,19Z-docosahexaenoyl)-sn-glycero-3-phosphoethanolamine + L-serine = 1-hexadecanoyl-2-(4Z,7Z,10Z,13Z,16Z,19Z-docosahexaenoyl)-sn-glycero-3-phosphoserine + ethanolamine [RHEA:41488]
Member: L-serine-phosphatidylethanolamine phosphatidyltransferase (EC 2.7.8.29). Genes: PTDSS1 (A0A8C9AGS9)
  a 1,2-diacyl-sn-glycero-3-phosphoethanolamine + L-serine = a 1,2-diacyl-sn-glycero-3-phospho-L-serine + ethanolamine [RHEA:27606]
  a 1,2-diacyl-sn-glycero-3-phosphocholine + L-serine = a 1,2-diacyl-sn-glycero-3-phospho-L-serine + choline [RHEA:45088]
